MapMan bin: Photosynthesis > photophosphorylation > photosystem II > photosynthetic acclimation > non-photochemical quenching (NPQ) > qE/qZ-type quenching > regulatory protein (YCF10)
Species: Miscanthus sinensis
Database: MapMan bin assignment (PLAZA 5.0)
Identifier: 1.1.1.5.3.1.6
Parent bin: Photosynthesis > photophosphorylation > photosystem II > photosynthetic acclimation > non-photochemical quenching (NPQ) > qE/qZ-type quenching

Genes assigned to this bin (2):
- Misin02G333300
- Misin12G027300
